N(7)-methylguanine-tRNA biosynthesis in Eubacterium callanderi

Class: tRNA modification. Proteins placed by automatic annotation (unreviewed entries).

Member: tRNA (guanine(46)-N(7))-methyltransferase (EC 2.1.1.33). Genes: trmB (ELI_4096, E3GH83)
  guanosine(46) in tRNA + S-adenosyl-L-methionine = N(7)-methylguanosine(46) in tRNA + S-adenosyl-L-homocysteine [RHEA:42708]
